Pathway: Polyketide sugar unit biosynthesis - Micrococcus yunnanensis
KEGG pathway myu00523
Organism: Micrococcus yunnanensis (Prokaryotes > Bacteria > Actinomycetota > Micrococcus)
Genes are placed on KEGG's reference pathway by orthology. The organism may not use every step.
Class: Metabolism > Metabolism of terpenoids and polyketides

[dTDP-L-Rha biosynthesis, Glc-1P => dTDP-L-Rha (module M00793, complete in this genome)]
1) D-Glucose 1-phosphate => dTDP-glucose. dTTP + D-Glucose 1-phosphate <=> Diphosphate + dTDP-glucose (R02328, EC 2.7.7.24). Catalysed by glucose-1-phosphate thymidylyltransferase: rfbA (M8233_02580).
2) dTDP-glucose => dTDP-4-oxo-6-deoxy-D-glucose. dTDP-glucose <=> dTDP-4-oxo-6-deoxy-D-glucose + H2O (R06513, EC 4.2.1.46). Catalysed by dTDP-glucose 4,6-dehydratase: rfbB (M8233_02610).
3) dTDP-4-oxo-6-deoxy-D-glucose <=> dTDP-4-dehydro-beta-L-rhamnose (R06514, EC 5.1.3.13). Catalysed by dTDP-4-dehydrorhamnose 3,5-epimerase/reductase: M8233_02615.
4) dTDP-4-dehydro-beta-L-rhamnose => dTDP-L-rhamnose. dTDP-L-rhamnose + NADP+ <=> dTDP-4-dehydro-beta-L-rhamnose + NADPH + H+ (R02777, EC 1.1.1.133). Catalysed by dTDP-4-dehydrorhamnose 3,5-epimerase/reductase: M8233_02615.

[Compounds on the reference map, across all species]
D-Glucose 1-phosphate; dTDP-4-dehydro-beta-L-rhamnose; dTDP-glucose; dTDP-6-deoxy-beta-L-talose; dTDP-L-rhamnose; dTDP-4-amino-4,6-dideoxy-D-glucose; dTDP-D-glucuronate; dTDP-3,4-dioxo-2,6-dideoxy-D-glucose; dTDP-D-fucose; dTDP-4-dimethylamino-4,6-dideoxy-5-C-methyl-D-allose; dTDP-4-oxo-5-C-methyl-L-rhamnose; dTDP-4-amino-4,6-dideoxy-5-C-methyl-D-allose; dTDP-4-oxo-6-deoxy-D-glucose; dTDP-3-oxo-6-deoxy-D-glucose; dTDP-3-oxo-4,6-dideoxy-D-glucose; dTDP-3-amino-3,4,6-trideoxy-D-glucose; dTDP-D-desosamine; dTDP-6-deoxy-D-allose; dTDP-3-methyl-4-oxo-2,6-dideoxy-L-allose; dTDP-L-mycarose; Maltol; dTDP-L-megosamine; dTDP-L-olivose; dTDP-L-oleandrose; dTDP-4-oxo-2,6-dideoxy-D-glucose; dTDP-3-amino-3,6-dideoxy-D-glucose; dTDP-4-oxo-6-deoxy-D-allose; dTDP-4-oxo-2,6-dideoxy-L-mannose; dTDP-4-oxo-2,6-dideoxy-D-allose; dTDP-D-mycaminose; dTDP-3-amino-2,3,6-trideoxy-4-keto-D-glucose; dTDP-5-dimethyl-L-lyxose; dTDP-3-oxo-2,6-dideoxy-D-glucose; dTDP-2,6-dideoxy-D-kanosamine; dTDP-D-angolosamine; dTDP-4-oxo-2,3,6-trideoxy-D-glucose; dTDP-4-amino-2,3,4,6-tetradeoxy-D-glucose; dTDP-D-forosamine; dTDP-3-methyl-4-oxo-2,6-dideoxy-D-glucose; dTDP-3-amino-3,6-dideoxy-alpha-D-galactopyranose; dTDP-3-dimethylamino-3,6-dideoxy-alpha-D-galactopyranose; dTDP-3-dehydro-6-deoxy-alpha-D-galactopyranose; dTDP-3-acetamido-3,6-dideoxy-alpha-D-galactopyranose; dTDP-alpha-D-fucofuranose; dTDP-3-O-methyl-4-oxo-2,6-dideoxy-L-mannose; dTDP-3-N,N-dimethylamino-2,3,6-trideoxy-4-keto-D-glucose; dTDP-3-N,N-dimethylamino-4-oxo-2,3,6-trideoxy-L-allose; dTDP-4-hydroxyamino-4,6-dideoxy-alpha-D-glucose; dTDP-4-deoxy-4-thio-alpha-D-digitoxose; dTDP-3-O-methyl-beta-L-rhamnose; dTDP-4-oxo-alpha-D-xylose; dTDP-4-oxo-2-deoxy-alpha-D-pentos-2-ene; dTDP-4-oxo-2-deoxy-beta-L-xylose; dTDP-4-amino-2,4-dideoxy-beta-L-xylose; dTDP-4-methylamino-2,4-dideoxy-beta-L-xylose; dTDP-4-ethylamino-3-O-methyl-2,4-dideoxy-L-threo-pentopyranose; dTDP-3-methyl-4-oxo-alpha-D-ribopyranose; dTDP-madurosamine

[Modules complete in this genome]
dTDP-L-Rha biosynthesis, Glc-1P => dTDP-L-Rha (M00793)

[Related pathways]
Novobiocin biosynthesis; Amino sugar and nucleotide sugar metabolism; Streptomycin biosynthesis
